Target: EPOR
Organism: Homo sapiens
Evidence: text mining, prediction, high-throughput screens or automatic expansion of pathway diagrams; not curated as such by hand
Identifier: P19235
Protein name: Erythropoietin receptor

Text-mined or predicted regulation:
- INSR (Insulin receptor) acts on EPOR [NetworKIN; PMID 17570479]
- Signalling regulators without a cited paper, each acts on EPOR: JAK1 [Li2012]
- STAT5A (Signal transducer and activator of transcription 5A) induces transcription of EPOR [ExTRI; PMID 10882725, 11013351]
- GATA4 (Transcription factor GATA-4) induces transcription of EPOR [ExTRI; PMID 21029371]
- HIF1A (Hypoxia-inducible factor 1-alpha) induces transcription of EPOR [GEREDB; PMID 16373673]
- ID1 (DNA-binding protein inhibitor ID-1) induces transcription of EPOR [ExTRI; PMID 7629100]
- PREB (Guanine nucleotide-exchange factor SEC12) induces transcription of EPOR [ExTRI; PMID 21900195]
- RUNX1 (Runt-related transcription factor 1) induces transcription of EPOR [ExTRI; PMID 21900195]
- Transcription factors without a cited paper, each regulates transcription of EPOR: CTCF, EGR1, FOS, MITF, TFAP2C [PAZAR, DoRothEA confidence D]; CTCFL, CXXC4, KLF13, NFYA, NFYB, THAP1, ZHX1 [ReMap, DoRothEA confidence D]
- Phosphorylation at Tyr426 by JAK1 [Li2012]
- Phosphorylation at Tyr454 by JAK1 [Li2012]
- Phosphorylation at Tyr456 by JAK1 [Li2012]
- Phosphorylation at Tyr489 by INSR [KEA; PMID 17570479]; LYN [PhosphoNetworks]; JAK1 [Li2012]